Organism: Bifidobacterium mellis. Proteins placed by automatic annotation (unreviewed entries).

Sub-pathway: (S)-lactate from pyruvate
Step 1 of 1: L-lactate dehydrogenase (EC 1.1.1.27). Genes: ldh (JF70_05070, A0A0F4L0G4)
  (S)-lactate + NAD(+) = pyruvate + NADH + H(+) [RHEA:23444]

Pathway: pyruvate fermentation to lactate (fermentation) in Bifidobacterium mellis.
